A KEGG organism pathway
Organism: Pseudomonas psychrophila (Prokaryotes > Bacteria > other Gammaproteobacteria > Pseudomonas)
Projected from a reference pathway through KEGG orthologs, so not all of it need apply to this organism.

[Reactions]
  3-Oxo-OPC8-CoA => OPC6-CoA. OPC6-CoA + Acetyl-CoA <=> CoA + 3-Oxo-OPC8-CoA (R07891, EC 2.3.1.16). Catalysed by acetyl-CoA acyltransferase: fadA (G5J76_10415), G5J76_12690, G5J76_12710.
  3-Oxo-OPC6-CoA => OPC4-CoA. OPC4-CoA + Acetyl-CoA <=> CoA + 3-Oxo-OPC6-CoA (R07895, EC 2.3.1.16). Catalysed by acetyl-CoA acyltransferase: fadA, G5J76_12690, G5J76_12710.
  3-Oxo-OPC4-CoA => (+)-7-Isojasmonic acid CoA. (+)-7-Isojasmonic acid CoA + Acetyl-CoA <=> CoA + 3-Oxo-OPC4-CoA (R07899, EC 2.3.1.16). Catalysed by acetyl-CoA acyltransferase: fadA, G5J76_12690, G5J76_12710.

Name of this pathway: alpha-Linolenic acid metabolism - Pseudomonas psychrophila
KEGG pathway ppsh00592
Class: Metabolism > Lipid metabolism
